A KEGG organism pathway
Organism: Faucicola osloensis (Prokaryotes > Bacteria > other Gammaproteobacteria > Faucicola)
Projected from a reference pathway through KEGG orthologs, so not all of it need apply to this organism.

Reactions
Succinate semialdehyde => Succinate. Succinate semialdehyde + NAD+ + H2O <=> Succinate + NADH + H+ (R00713, EC 1.2.1.16). Catalysed by succinate-semialdehyde dehydrogenase / glutarate-semialdehyde dehydrogenase: gabD (AXE82_10620).
Succinate semialdehyde => Succinate. Succinate semialdehyde + NADP+ + H2O <=> Succinate + NADPH + H+ (R00714, EC 1.2.1.16, 1.2.1.79). Catalysed by succinate-semialdehyde dehydrogenase / glutarate-semialdehyde dehydrogenase: gabD.
L-Glutamate <=> Ammonia + 2-Oxoglutarate. L-Glutamate + NADP+ + H2O <=> 2-Oxoglutarate + Ammonia + NADPH + H+ (R00248, EC 1.4.1.13, 1.4.1.4). Catalysed by glutamate dehydrogenase (NADP+): AXE82_07325; glutamate synthase (NADPH) large chain: gltB (AXE82_09640); glutamate synthase (NADPH) small chain: AXE82_09645.
L-Glutamine + 2-Oxoglutarate => L-Glutamate. 2 L-Glutamate + NADP+ <=> L-Glutamine + 2-Oxoglutarate + NADPH + H+ (R00114, EC 1.4.1.13). Catalysed by glutamate synthase (NADPH) large chain: gltB; glutamate synthase (NADPH) small chain: AXE82_09645.
L-Glutamate => L-Glutamine. ATP + L-Glutamate + Ammonia <=> ADP + Orthophosphate + L-Glutamine (R00253, EC 6.3.1.2). Catalysed by glutamine synthetase: glnA (AXE82_00240).
L-Glutamine => Ammonia + L-Glutamate. L-Glutamine + H2O <=> L-Glutamate + Ammonia (R00256, EC 6.3.5.5). Catalysed by carbamoyl-phosphate synthase large subunit: carB (AXE82_08700); carbamoyl-phosphate synthase small subunit: AXE82_08710.
L-Glutamine => Carbamoyl phosphate. 2 ATP + L-Glutamine + HCO3- + H2O <=> 2 ADP + Orthophosphate + L-Glutamate + Carbamoyl phosphate (R00575, EC 6.3.5.5). Catalysed by carbamoyl-phosphate synthase large subunit: carB; carbamoyl-phosphate synthase small subunit: AXE82_08710.
L-Glutamine => D-Glucosamine 6-phosphate. L-Glutamine + D-Fructose 6-phosphate <=> L-Glutamate + D-Glucosamine 6-phosphate (R00768, EC 2.6.1.16). Catalysed by glutamine---fructose-6-phosphate transaminase (isomerizing): AXE82_08285.
L-Glutamine => 5-Phosphoribosylamine. 5-Phosphoribosylamine + Diphosphate + L-Glutamate <=> L-Glutamine + 5-Phospho-alpha-D-ribose 1-diphosphate + H2O (R01072, EC 2.4.2.14). Catalysed by amidophosphoribosyltransferase: AXE82_01125.
L-Alanine <=> Pyruvate. L-Alanine + 2-Oxoglutarate <=> Pyruvate + L-Glutamate (R00258, EC 2.6.1.2). Catalysed by alanine-synthesizing transaminase: AXE82_09170.
L-Aspartate => Oxaloacetate. L-Aspartate + H2O + Oxygen <=> Oxaloacetate + Ammonia + Hydrogen peroxide (R00357, EC 1.4.3.16). Catalysed by L-aspartate oxidase: AXE82_08640.
L-Asparagine => L-Aspartate. L-Asparagine + H2O <=> L-Aspartate + Ammonia (R00485, EC 3.5.1.1). Catalysed by L-asparaginase: AXE82_10660.
L-Aspartate => N6-(1,2-Dicarboxyethyl)-AMP. GTP + IMP + L-Aspartate <=> GDP + Orthophosphate + N6-(1,2-Dicarboxyethyl)-AMP (R01135, EC 6.3.4.4). Catalysed by adenylosuccinate synthase: AXE82_00800.
N6-(1,2-Dicarboxyethyl)-AMP => Fumarate. N6-(1,2-Dicarboxyethyl)-AMP <=> Fumarate + AMP (R01083, EC 4.3.2.2). Catalysed by adenylosuccinate lyase: AXE82_02360.
L-Aspartate => N-Carbamoyl-L-aspartate. Carbamoyl phosphate + L-Aspartate <=> Orthophosphate + N-Carbamoyl-L-aspartate (R01397, EC 2.1.3.2). Catalysed by aspartate carbamoyltransferase catalytic subunit: pyrB (AXE82_00560).
L-Aspartate => N-(L-Arginino)succinate. ATP + L-Citrulline + L-Aspartate <=> AMP + Diphosphate + N-(L-Arginino)succinate (R01954, EC 6.3.4.5). Catalysed by argininosuccinate synthase: AXE82_08685.
N-(L-Arginino)succinate => Fumarate. N-(L-Arginino)succinate <=> Fumarate + L-Arginine (R01086, EC 4.3.2.1). Catalysed by argininosuccinate lyase: AXE82_08125.

This pathway is Alanine, aspartate and glutamate metabolism - Faucicola osloensis.
KEGG pathway mos00250
Class: Metabolism > Amino acid metabolism
